UDP-4-deoxy-4-formamido-beta-L-arabinose biosynthesis in Aeromonas dhakensis

Class: Nucleotide-sugar biosynthesis. Proteins placed by automatic annotation (unreviewed entries).

Sub-pathway: UDP-4-deoxy-4-formamido-beta-L-arabinose from UDP-alpha-D-glucuronate
Step 1 of 3: UDP-4-amino-4-deoxy-L-arabinose formyltransferase (EC 2.1.2.13); UDP-glucuronic acid oxidase (UDP-4-keto-hexauronic acid decarboxylating) (EC 1.1.1.305). Genes: arnA (HMPREF1171_02558, K1K6R9)
  UDP-4-amino-4-deoxy-beta-L-arabinose + (6R)-10-formyltetrahydrofolate = UDP-4-deoxy-4-formamido-beta-L-arabinose + (6S)-5,6,7,8-tetrahydrofolate + H(+) [RHEA:24706]
  UDP-alpha-D-glucuronate + NAD(+) = UDP-beta-L-threo-pentopyranos-4-ulose + CO2 + NADH [RHEA:24702]
Step 2 of 3: UDP-4-amino-4-deoxy-L-arabinose aminotransferase (EC 2.6.1.87). Genes: arnB (HMPREF1171_02556, K1JHL3)
  UDP-4-amino-4-deoxy-beta-L-arabinose + 2-oxoglutarate = UDP-beta-L-threo-pentopyranos-4-ulose + L-glutamate [RHEA:24710]
